Organism: Spirodela polyrhiza
Source: MapMan bin assignment (PLAZA 5.0)

ATG8-binding cargo receptor activities (5):
Spipo1G0050700, Spipo16G0041200, Spipo13G0036600, Spipo8G0047400, Spipo1G0020400

ATG8/12-activating E1 (1):
Spipo26G0018100

ATG12-ATG5-ATG16 conjugation system (4):
Spipo1G0052300, Spipo20G0011200, Spipo20G0035300, Spipo4G0037000

ATG8-phosphatidylethanolamine conjugation system (6):
Spipo16G0014000, Spipo11G0052500, Spipo6G0030700, Spipo1G0080000, Spipo16G0012000, Spipo8G0009400

Membrane shuttling (10):
Spipo1G0109900 Spipo1G0122600 Spipo22G0007200 Spipo22G0012500 Spipo29G0016100 Spipo29G0016200 Spipo3G0045800 Spipo3G0077900 Spipo8G0010200 Spipo9G0049700

MapMan bin: Protein homeostasis > autophagy > phagophore expansion
Identifier: 19.3.3
Parent bin: Protein homeostasis > autophagy
Child terms with annotated genes: Protein homeostasis > autophagy > phagophore expansion > ATG8-binding cargo receptor activities (5); Protein homeostasis > autophagy > phagophore expansion > ATG8/12-activating E1 protein (ATG7) (1); Protein homeostasis > autophagy > phagophore expansion > ATG12-ATG5-ATG16 conjugation system (4); Protein homeostasis > autophagy > phagophore expansion > ATG8-phosphatidylethanolamine conjugation system (6); Protein homeostasis > autophagy > phagophore expansion > membrane shuttling (10)
